Alpha-ribazole biosynthesis in Brevibacillus gelatini

Class: Nucleoside biosynthesis. Proteins placed by automatic annotation (unreviewed entries).

Sub-pathway: alpha-ribazole from 5,6-dimethylbenzimidazole
Step 1 of 2: nicotinate-nucleotide--dimethylbenzimidazole phosphoribosyltransferase (EC 2.4.2.21). Genes: cobT (EDM57_20600, A0A3M8ANU1)
  5,6-dimethylbenzimidazole + nicotinate beta-D-ribonucleotide = alpha-ribazole 5'-phosphate + nicotinate + H(+) [RHEA:11196]
